AGORA2 Halococcus morrhuae DSM1307: Vitamin B2 metabolism
Organism: Halococcus morrhuae DSM1307
8 reactions and 6 genes.
Reactions are grouped by the subsystem they have in other AGORA2 strains.

1. 3,4-Dihydroxy-2-butanone-4-phosphate synthase (DB4PS), EC 4.1.99.12
   D-ribulose 5-phosphate(2-) -> 3,4-dihydroxy-2-butanone 4-phosphate + Formate + H+  (cytoplasm)
   Genes: g.224181.CDS.821 and unknown gene

2. riboflavin synthase (RBFSa), EC 2.5.1.9
   4-(1-D-Ribitylamino)-5-aminouracil + 3,4-dihydroxy-2-butanone 4-phosphate -> 6,7-Dimethyl-8-(1-D-ribityl)lumazine + 2 H2O + phosphate  (cytoplasm)
   Genes: g.224181.CDS.2288

3. riboflavin synthase (RBFSb), EC 2.5.1.9
   2 6,7-Dimethyl-8-(1-D-ribityl)lumazine -> 4-(1-D-Ribitylamino)-5-aminouracil + Riboflavin  (cytoplasm)
   Genes: g.224181.CDS.2635

4. Riboflavin Kinase (RBFK), EC 2.7.1.26
   ATP + Riboflavin -> ADP + FMN + H+  (cytoplasm)

5. FMN Adenylyltransferase (FMNAT), EC 2.7.7.2
   ATP + FMN + H+ -> FAD + Diphosphate  (cytoplasm)

6. diaminohydroxyphosphoribosylaminopyrimidine deaminase (DHPPDA), EC 3.5.4.26
   2,5-Diamino-6-hydroxy-4-(5-phosphoribosylamino)-pyrimidine + H2O + H+ -> 5-Amino-6-(5-phosphoribosylamino)uracil + Ammonium  (cytoplasm)
   Genes: g.224181.CDS.2370 and unknown gene

7. 5-amino-6-(5-phosphoribosylamino)uracil reductase (APRAUR), EC 1.1.1.193
   5-Amino-6-(5-phosphoribosylamino)uracil + H+ + NADPH -> 5-Amino-6-(5-phosphoribitylamino)uracil + NADP+  (cytoplasm)
   Genes: g.224181.CDS.2370 or g.224181.CDS.2370

8. Ferroxidase (FERO), EC 1.16.3.1
   4 Fe2+ + 4 H+ + O2 -> 4 Fe3+ + 2 H2O  (cytoplasm)
   Genes: g.224181.CDS.394 or g.224181.CDS.1372

Genes: g.224181.CDS.2370, g.224181.CDS.821, g.224181.CDS.394, g.224181.CDS.1372, g.224181.CDS.2288, g.224181.CDS.2635